MapMan bin: Secondary metabolism > phenolics > flavonoid biosynthesis > chalcones > chalcone synthase activity > substrate(CHS) adaptor of regulatory SCF ubiquitin ligase (KFB-CHS)
Species: Solanum lycopersicum
Database: MapMan bin assignment (MapMan store resource 539)
Identifier: 9.2.2.2.1.2
Parent bin: Secondary metabolism > phenolics > flavonoid biosynthesis > chalcones > chalcone synthase activity

Genes assigned to this bin (1):
- LOC101246424 (F-box/kelch-repeat protein At1g23390)
